# Chromatin organisation > post-translational histone modification > histone acetylation > NuA4 histone acetyltransferase complex > Piccolo module > acetyltransferase component HAM

Organism: Selaginella moellendorffii
Source: MapMan bin assignment (PLAZA 5.0)

Genes assigned to this bin (1):
- SMO351G0268

Identifier: 12.3.1.1.1.3
Parent bin: Chromatin organisation > post-translational histone modification > histone acetylation > NuA4 histone acetyltransferase complex > Piccolo module
